Novobiocin biosynthesis - Lactococcus taiwanensis
KEGG pathway lti00401
Organism: Lactococcus taiwanensis (Prokaryotes > Bacteria > Bacilli > Lactococcus)
Derived from the reference map by orthology, which does not show that the pathway is active here.
Class: Metabolism > Biosynthesis of other secondary metabolites

Reactions:
L-Tyrosine <=> 3-(4-Hydroxyphenyl)pyruvate. L-Tyrosine + 2-Oxoglutarate <=> 3-(4-Hydroxyphenyl)pyruvate + L-Glutamate (R00734, EC 2.6.1.9). Catalysed by histidinol-phosphate aminotransferase: JW886_05815.
Prephenate => 3-(4-Hydroxyphenyl)pyruvate. Prephenate + NAD+ <=> 3-(4-Hydroxyphenyl)pyruvate + CO2 + NADH + H+ (R01728, EC 1.3.1.12). Catalysed by prephenate dehydrogenase: JW886_08215.
